Fatty acid beta-oxidation in Streptomyces nitrosporeus

Class: Lipid metabolism. Proteins placed by automatic annotation (unreviewed entries).

Member: 3-hydroxyacyl-CoA dehydrogenase (EC 1.1.1.35). Genes: CP967_01605 (A0A5J6F3Q4), CP967_02400 (A0A5J6F4K1), CP967_05845 (A0A5J6F5H5)
  a (3S)-3-hydroxyacyl-CoA + NAD(+) = a 3-oxoacyl-CoA + NADH + H(+) [RHEA:22432]
